Organism: Solanum tuberosum
Source: MapMan bin assignment (Mercator4 v7, UniTato)

Genes assigned to this bin (2):
- Soltu.DM.06G019160
- Soltu.DM.06G019170

MapMan bin: 8 > 2 > 3 > 1
Identifier: 8.2.3.1
Parent bin: Secondary metabolism > phenolics biosynthesis > lignan biosynthesis
